One subsystem of AGORA2 Alistipes obesi isolate ph8, a genome-scale metabolic model of Alistipes obesi isolate ph8, version 2.01: 30 reactions and 10 genes.

- D-Arabinose 5-phosphate + H2O + Phosphoenolpyruvate <-> 3-Deoxy-D-manno-octulosonate 8-phosphate + phosphate in the cytosol. 3-deoxy-D-manno-octulosonic-acid 8-phosphate synthease, reversible (EC 2.5.1.55), encoded by HGGM_RS09165.
- H2O + 3-Deoxy-D-manno-octulosonate 8-phosphate -> 3-Deoxy-D-manno-2-octulosonate + phosphate in the cytosol. 3-deoxy-manno-octulosonate-8-phosphatase (EC 3.1.3.45), encoded by HGGM_RS07025.
- CTP + 3-Deoxy-D-manno-2-octulosonate -> CMP-3-deoxy-D-manno-octulosonate + Diphosphate in the cytosol. 3-deoxy-manno-octulosonate cytidylyltransferase (EC 2.7.7.38), encoded by HGGM_RS09160.
- CMP-3-deoxy-D-manno-octulosonate + KDO-lipid IV(A) <-> CMP + H+ + KDO(2)-lipid IV(A) in the cytosol. 3-deoxy-D-manno-octulosonic acid transferase (EC 2.4.99.13), encoded by HGGM_RS10805.
- Dodecanoyl-ACP (n-C12:0ACP) + KDO(2)-lipid IV(A) -> acyl carrier protein + KDO(2)-lipid IV(A) with laurate in the cytosol. Endotoxin Synthesis (lauroyl transferase) (EC 2.3.1.-), encoded by HGGM_RS03545.
- KDO(2)-lipid IV(A) with laurate + Myristoyl-ACP (n-C14:0ACP) -> acyl carrier protein + KDO(2)-lipid (A) in the cytosol. Endotoxin Synthesis (myristoyl transferase) (EC 2.3.1.-), no gene assigned.
- ADP-L-glycero-D-manno-heptose + KDO(2)-lipid (A) -> ADP + H+ + heptosyl-kdo2-lipidA in the cytosol. heptosyltransferase I (LPS core synthesis) (EC 2.4.1.-), no gene assigned.
- ADP-L-glycero-D-manno-heptose + heptosyl-kdo2-lipidA -> ADP + H+ + heptosyl-heptosyl-kdo2-lipidA in the cytosol. heptosyltransferase II (LPS core synthesis) (EC 2.4.1.-), no gene assigned.
- ATP + heptosyl-heptosyl-kdo2-lipidA -> ADP + H+ + phospho-heptosyl-heptosyl-kdo2-lipidA in the cytosol. LPS heptose kinase I (LPS core synthesis) (EC 2.7.1.166), no gene assigned.
- ADP-L-glycero-D-manno-heptose + phospho-heptosyl-heptosyl-kdo2-lipidA -> ADP + H+ + heptosyl-phospho-heptosyl-heptosyl-kdo2-lipidA in the cytosol. heptosyltransferase III (LPS core synthesis) (EC 2.4.1.-), no gene assigned.
- ATP + heptosyl-phospho-heptosyl-heptosyl-kdo2-lipidA -> ADP + H+ + phospho-heptosyl-phospho-heptosyl-heptosyl-kdo2-lipidA in the cytosol. LPS heptose kinase II (LPS core synthesis) (EC 2.7.1.167), no gene assigned.
- CMP-3-deoxy-D-manno-octulosonate + phospho-heptosyl-phospho-heptosyl-heptosyl-kdo2-lipidA -> CMP + H+ + kdo-phospho-heptosyl-phospho-heptosyl-heptosyl-kdo2-lipidA in the cytosol. 3-deoxy-D-manno-octulosonic acid transferase III (LPS core biosynthesis) (EC 2.4.99.12), no gene assigned.
- dTDP-L-rhamnose + kdo-phospho-heptosyl-phospho-heptosyl-heptosyl-kdo2-lipidA -> dTDP + H+ + inner core oligosaccharide lipid A (E coli) in the cytosol. rhamnosyltransferase I (LPS core biosynthesis) (EC 2.4.1.-), no gene assigned.
- inner core oligosaccharide lipid A (E coli) + UDPglucose -> glucosyl-inner core oligosaccharide lipid A + H+ + UDP in the cytosol. glucosyltransferase I (LPS core synthesis) (EC 2.4.1.-), no gene assigned.
- glucosyl-inner core oligosaccharide lipid A + UDPglucose -> galactosyl-glucosyl-inner core oligosaccharide lipid A + H+ + UDP in the cytosol. galactosyltransferase I (LPS core synthesis) (EC 2.4.1.-), no gene assigned.
- galactosyl-glucosyl-inner core oligosaccharide lipid A + UDPglucose -> glucosyl-galactosyl-glucosyl-inner core oligosaccharide lipid A + H+ + UDP in the cytosol. glucosyltransferase II (LPS core synthesis) (EC 2.4.1.-), no gene assigned.
- glucosyl-galactosyl-glucosyl-inner core oligosaccharide lipid A + UDPglucose -> glucosyl-glucosyl-galactosyl-glucosyl-inner core oligosaccharide lipid A + H+ + UDP in the cytosol. glucosyltransferase III (LPS core synthesis) (EC 2.4.1.-), no gene assigned.
- ADP-L-glycero-D-manno-heptose + glucosyl-glucosyl-galactosyl-glucosyl-inner core oligosaccharide lipid A -> ADP + core oligosaccharide lipid A + H+ in the cytosol. heptosyltransferase IV (LPS core synthesis) (EC 2.4.1.56), no gene assigned.
- CMP-3-deoxy-D-manno-octulosonate + 2,3,23-Tetrakis(beta-hydroxymyristoyl)-D-glucosaminyl-1,6-beta-D-glucosamine 1,4-bisphosphate -> CMP + H+ + KDO-lipid IV(A) in the cytosol. 3-deoxy-D-manno-octulosonic acid transferase (EC 2.4.99.12), encoded by HGGM_RS10805.
- Sedoheptulose 7-phosphate <-> D-Glycero-D-manno-heptose 7-phosphate in the cytosol. sedoheptulose 7-phosphate isomerase (reversible) (EC 5.3.1.-), no gene assigned.
- ATP + D-Glycero-D-manno-heptose 7-phosphate -> ADP + D-Glycero-D-manno-heptose 1,7-bisphosphate + H+ in the cytosol. D-glycero-D-manno-heptose 7-phosphate kinase (EC 2.7.1.167, 2.7.7.70), no gene assigned.
- D-Glycero-D-manno-heptose 1,7-bisphosphate + H2O -> D-Glycero-D-manno-heptose 1-phosphate + phosphate in the cytosol. D-glycero-D-manno-heptose 1,7-bisphosphate phosphatase (EC 3.1.3.82, 3.1.3.83), no gene assigned.
- ATP + D-Glycero-D-manno-heptose 1-phosphate + H+ -> ADP-D-glycero-D-manno-heptose + Diphosphate in the cytosol. D-glycero-D-manno-hepose 1-phosphate adenyltransferase (EC 2.7.1.167, 2.7.7.70), no gene assigned.
- ADP-D-glycero-D-manno-heptose -> ADP-L-glycero-D-manno-heptose in the cytosol. ADP-D-glycero-D-manno-heptose epimerase (EC 5.1.3.20), no gene assigned.
- dTDP-4-dehydro-6-deoxy-L-mannose(2-) + H+ + NADPH <-> dTDP-L-rhamnose + NADP+ in the cytosol. dTDP-4-dehydrorhamnose reductase, reversible (EC 1.1.1.133), encoded by HGGM_RS01735.
- H2O + UDP-3-O-(3-hydroxytetradecanoyl)-N-acetylglucosamine -> Acetate + UDP-3-O-(3-hydroxytetradecanoyl)-D-glucosamine in the cytosol. UDP-3-O-acetylglucosamine deacetylase (EC 3.5.1.108), no gene assigned.
- (R)-3-Hydroxytetradecanoyl-[acyl-carrier protein] + UDP-3-O-(3-hydroxytetradecanoyl)-D-glucosamine -> acyl carrier protein + H+ + UDP-2,3-bis(3-hydroxytetradecanoyl)glucosamine in the cytosol. UDP-3-O-(3-hydroxymyristoyl)glucosamine acyltransferase (EC 2.3.1.191), encoded by HGGM_RS04915.
- 2,3-Bis(3-hydroxytetradecanoyl)-beta-D-glucosaminyl 1-phosphate + UDP-2,3-bis(3-hydroxytetradecanoyl)glucosamine -> H+ + Lipid A Disaccharide + UDP in the cytosol. Lipid A disaccaride synthase (EC 2.4.1.182), encoded by HGGM_RS06805.
- ATP + Lipid A Disaccharide -> ADP + H+ + 2,3,23-Tetrakis(beta-hydroxymyristoyl)-D-glucosaminyl-1,6-beta-D-glucosamine 1,4-bisphosphate in the cytosol. Tetraacyldisaccharide 4kinase (EC 2.7.1.130), encoded by HGGM_RS00410.
- H2O + UDP-2,3-bis(3-hydroxytetradecanoyl)glucosamine -> 2 H+ + 2,3-Bis(3-hydroxytetradecanoyl)-beta-D-glucosaminyl 1-phosphate + UMP in the cytosol. UDP-sugar hydrolase (EC 3.6.1.45), encoded by HGGM_RS05990.

Subsystem: Lipopolysaccharide biosynthesis